Galactose metabolism in Ochrobactrum intermedium LMG 3301
Subsystem of AGORA2 Ochrobactrum intermedium LMG 3301, a genome-scale metabolic model of Ochrobactrum intermedium LMG 3301, version 2.01. It holds 7 reactions and 11 genes.
Reactions are grouped by the subsystem they have in other AGORA2 strains.

- D-Galactonate -> 2-Dehydro-3-deoxy-D-galactonate + Water in the cytoplasm. galactonate dehydratase (EC 4.2.1.6), encoded by g.2725.peg.350 or g.2725.peg.350.
- 2-Dehydro-3-deoxy-D-galactonate + ATP -> 2-Dehydro-3-deoxy-D-galactonate 6-phosphate + ADP + proton in the cytoplasm. 2-dehydro-3-deoxygalactonokinase (EC 2.7.1.58), encoded by g.2725.peg.433.
- 2-Dehydro-3-deoxy-D-galactonate 6-phosphate <-> Glyceraldehyde 3-phosphate + Pyruvate in the cytoplasm. 2-dehydro-3-deoxy-6-phosphogalactonate aldolase (EC 4.1.2.21), encoded by g.2725.peg.123 or g.2725.peg.827 or g.2725.peg.642.
- ATP + D-Galactose -> ADP + D-galactopyranose 1-phosphate + proton in the cytoplasm. Galactokinase (EC 2.7.1.6), no gene assigned.
- D-galactopyranose 1-phosphate + UDPglucose <-> D-Glucose 1-phosphate + UDP-D-galactose(2-) in the cytoplasm. UDPglucose-Hexose-1-Phosphate Uridylyltransferase (EC 2.7.7.12), no gene assigned.
- D-Glucose 1-phosphate + proton + UTP <-> Diphosphate + UDPglucose in the cytoplasm. UTP-Glucose-1-Phosphate Uridylyltransferase (EC 2.7.7.9), encoded by g.2725.peg.3862.
- UDPglucose <-> UDP-D-galactose(2-) in the cytoplasm. UDPglucose 4-Epimerase (EC 5.1.3.2), encoded by g.2725.peg.2407 or g.2725.peg.3234 or g.2725.peg.125 or g.2725.peg.2696 or g.2725.peg.4444.